Isoleucine, leucine, valine biosynthesis in Geminocystis herdmanii PCC 6308

Genome GCF_000332235.1 (Cyanobacteriota); 9 of 11 orthologous groups present.

- IlvB, Acetolactate synthase large subunit (COG0028; EC 2.2.1.6): SYN6308_RS11125 (WP_017294519.1, 550 aa), SYN6308_RS18980 (WP_017296038.1, 620 aa)
- IlvH, Acetolactate synthase small subunit (COG0440; EC 2.2.1.6): SYN6308_RS12020 (WP_017294692.1, 172 aa)
- IlvC, Ketol-acid reductoisomerase (COG0059; EC 1.1.1.86): SYN6308_RS13515 (WP_017294983.1, 330 aa)
- IlvD, Dihydroxyacid dehydratase (COG0129; EC 4.2.1.9): SYN6308_RS12445 (WP_017294775.1, 562 aa)
- LeuA, Isopropylmalate synthase (COG0119; EC 2.3.3.13): SYN6308_RS02760 (WP_017292906.1, 537 aa), SYN6308_RS06180 (WP_017293571.1, 530 aa)
- LeuC, 3-isopropylmalate dehydratase large subunit (COG0065; EC 4.2.1.33): SYN6308_RS01810 (WP_026101861.1, 465 aa)
- LeuD, 3-isopropylmalate dehydratase small subunit (COG0066; EC 4.2.1.33): SYN6308_RS15470 (WP_017295359.1, 195 aa)
- IlvE, Branched-chain amino acid aminotransferase (COG0115; EC 2.6.1.42): SYN6308_RS04425 (WP_017293228.1, 303 aa), SYN6308_RS14740 (WP_017295219.1, 263 aa)
- AspB, Alanine aminotransferase (COG0436; EC 2.6.1.2): SYN6308_RS08375 (WP_017293989.1, 389 aa), SYN6308_RS09195 (WP_017294148.1, 393 aa), SYN6308_RS17540 (WP_017295754.1, 412 aa), SYN6308_RS19065 (WP_026102170.1, 387 aa)
Not found in this genome: IlvA (COG1171), TyrB (COG1448)
